Clusters of the STRING functional association network
Organism: Pseudosulfitobacter pseudonitzschiae
Each line gives the genes, then the name.

SHE51846.1, SHE52899.1, SHF02063.1, SHF30474.1, SHF47770.1, SHF47803.1, SHF54539.1, SHF54568.1, SHF54591.1, SHF74764.1 -> Mixed, incl. Hedgehog/Intein (Hint) domain, and PBP domain
SHE51846.1, SHF02063.1, SHF47770.1, SHF47803.1, SHF74764.1 -> Hedgehog/Intein (Hint) domain, and PBP domain
SHE52899.1, SHF30474.1, SHF54539.1, SHF54568.1, SHF54591.1 -> Mixed, incl. SPOR domain, and Signal transduction response regulator, C-terminal effector
SHE49506.1, ribN-13, SHG00192.1, SHG00220.1, SHG00273.1 -> Mixed, incl. Endonuclease/exonuclease/phosphatase, and EamA domain
SHE49056.1, SHE51734.1, SHE51770.1, prfC, fabG, SHE51921.1, SHE52929.1, SHE52961.1, SHE52993.1, SHE53024.1, SHE53053.1, SHE58172.1, SHE70304.1, SHE87568.1, cmpR, SHF21955.1, SHF30569.1, SHF52752.1, rfbE -> Mixed, incl. Glycosyl transferase family 2, and Sulfotransferase
SHE49056.1, SHE51734.1, SHE51770.1, prfC, fabG, SHE51921.1, SHE58172.1, SHE70304.1, SHE87568.1, SHF21955.1, SHF52752.1 -> Mixed, incl. Glycosyl transferase family 2, and Armadillo-type fold
SHE51734.1, SHE51770.1, prfC, fabG, SHE51921.1 -> Glycosyl transferase family 2, and Armadillo-type fold
SHE52929.1, SHE52961.1, SHE52993.1, SHE53024.1, SHE53053.1 -> Glycosyl transferase family 2, and Glycoprotein metabolic process
ftsH, hflK-2, hflC, SHF67969.1, degP-2 -> Band 7 domain, and Peptidase M50
SHE42692.1, SHE42730.1, mnaT, djlA, SHE42857.1 -> Mixed, incl. Chaperone binding, and Glyoxalase-like domain
SHE50011.1, SHE50041.1, nodM, glmU, gph-2, stsC, SHE50197.1, SHE50228.1, SHE61914.1, SHE89621.1, wbpA, galE1, SHE82980.1, SHE83018.1, SHE83054.1, SHE93851.1, SHE93885.1, SHE93962.1, SHE94094.1, SHE94129.1, SHE83216.1, SHE94163.1, SHE94195.1, SHE94232.1, SHE83247.1, SHE83280.1, SHE83441.1, SHF47625.1, rkpK, SHF46311.1, SHF46337.1, epsL, pglF, SHF46434.1, SHF46461.1, SHF46498.1, SHF47437.1, galE, gtaB, SHF47525.1, SHF81717.1, tagD, SHF81769.1, glmM, SHG07234.1, SHG07288.1, SHG07513.1, glmM-2, SHG06717.1, SHG06778.1, SHG06810.1, SHG06842.1, wfgD, SHG07092.1, SHG07204.1, rfbC, rffG, rfbA -> Mixed, incl. O-Antigen nucleotide sugar biosynthesis, and Carbohydrate biosynthetic process
SHE61914.1, SHE89621.1, wbpA, galE1, SHE82980.1, SHE83018.1, SHE83054.1, SHE93851.1, SHE93885.1, SHE93962.1, SHE94094.1, SHE94129.1, SHE83216.1, SHE94163.1, SHE94195.1, SHE94232.1, SHE83247.1, SHE83280.1, SHE83441.1, SHF47625.1, rkpK, SHF46311.1, SHF46337.1, epsL, pglF, SHF46434.1, SHF46461.1, SHF46498.1, SHF47437.1, galE, gtaB, SHF47525.1, SHG07234.1, SHG07288.1, SHG07513.1, glmM-2, SHG06717.1, SHG06778.1, SHG06810.1, SHG06842.1, wfgD, SHG07092.1, SHG07204.1, rfbC, rffG, rfbA -> Mixed, incl. O-Antigen nucleotide sugar biosynthesis, and Polysaccharide biosynthetic process
SHE89621.1, wbpA, galE1, SHE82980.1, SHE83018.1, SHE83054.1, SHE93851.1, SHE93885.1, SHE93962.1, SHE94094.1, SHE94129.1, SHE83216.1, SHE94163.1, SHE94195.1, SHE94232.1, SHE83247.1, SHE83280.1, SHE83441.1, rkpK, SHF46311.1, SHF46337.1, epsL, pglF, SHF46434.1, SHF46461.1, SHF46498.1, SHG07234.1, SHG07288.1, SHG07513.1, glmM-2, SHG06717.1, SHG06778.1, SHG06810.1, SHG06842.1, wfgD, SHG07092.1, SHG07204.1, rfbC, rffG, rfbA -> Mixed, incl. O-Antigen nucleotide sugar biosynthesis, and Polysaccharide biosynthetic process
wbpA, galE1, SHE82980.1, SHE83018.1, SHE83054.1, SHE93851.1, SHE93885.1, SHE93962.1, SHE94094.1, SHE94129.1, SHE83216.1, SHE94163.1, SHE94195.1, SHE94232.1, SHE83247.1, SHE83280.1, SHE83441.1, rkpK, SHF46311.1, SHF46337.1, epsL, pglF, SHF46434.1, SHF46461.1, SHF46498.1, SHG07288.1, SHG07513.1, glmM-2, SHG07204.1, rfbC, rffG, rfbA -> O-Antigen nucleotide sugar biosynthesis, and Polysaccharide biosynthetic process
wbpA, galE1, SHE82980.1, SHE83018.1, SHE83054.1, SHE93851.1, SHE93885.1, SHE93962.1, SHE94094.1, SHE94129.1, SHE83216.1, SHE94163.1, SHE94195.1, SHE94232.1, SHE83247.1, SHE83280.1, SHE83441.1, rkpK, rfbC, rffG, rfbA -> Polysaccharide biosynthetic process, and Glycosyl transferases group 1
SHE82980.1, SHE83018.1, SHE83054.1, SHE93851.1, SHE93885.1, SHE93962.1, SHE94094.1, SHE94129.1, SHE83216.1, SHE94163.1, SHE94195.1, SHE94232.1, SHE83247.1, SHE83280.1 -> Mixed, incl. Glycosyl transferases group 1, and Glycosyltransferase like family 2
SHE93851.1, SHE93885.1, SHE93962.1, SHE94094.1, SHE94129.1, SHE94163.1, SHE94195.1, SHE94232.1 -> Mixed, incl. Glycosyltransferase like family 2, and Glycosyltransferase Family 4
SHE82980.1, SHE83018.1, SHE83054.1, SHE83216.1, SHE83247.1, SHE83280.1 -> Mixed, incl. Glycosyl transferases group 1, and SLBB domain
SHE83441.1, rkpK, rfbC, rffG, rfbA -> Polyketide sugar unit biosynthesis, and UDP binding domain
SHF46311.1, SHF46337.1, epsL, pglF, SHF46434.1, SHF46461.1 -> Mixed, incl. UDP-glucose 4-epimerase activity, and Bacterial sugar transferase
SHG07234.1, SHG06717.1, SHG06778.1, SHG06810.1, SHG06842.1, wfgD, SHG07092.1 -> Mixed, incl. Glycosyl transferases group 1, and Solute:proton symporter activity
tlpA, trxB, trxA, trxA-2, tsaA, garB, SHF96729.1 -> Thioredoxin domain, and Pyridine nucleotide-disulphide oxidoreductase
SHE61914.1, SHF47625.1, SHF47437.1, galE, gtaB, SHF47525.1 -> Mixed, incl. Racemase and epimerase activity, acting on carbohydrates and derivatives, and Nucleotidyl transferase domain
SHE50011.1, SHE50041.1, nodM, glmU, gph-2, stsC, SHE50197.1, SHE50228.1, SHF81717.1, tagD, SHF81769.1, glmM -> Mostly uncharacterized, incl. Armadillo-type fold, and O antigen metabolic process
SHE50011.1, SHE50041.1, nodM, glmU, glmM -> Mixed, incl. Armadillo-type fold, and Glutamine amidotransferase domain
rebM, SHF33314.1, SHF33340.1, tll, SHF33398.1, SHF33459.1 -> Mixed, incl. Extrinsic component of membrane, and Menaquinone metabolic process
SHF34701.1, SHF34733.1, SHF34765.1, SHF34798.1, SHF34827.1 -> Mixed, incl. Glycosylation, and PRC-barrel domain
SHE53651.1, SHE56724.1, SHE56753.1, SHE58777.1, SHE89206.1, SHE89511.1, SHF04217.1, ltxA, SHF71615.1, SHF74489.1, mltB-4, SHF74551.1, SHF74575.1, SHF74603.1, SHF74635.1, SHF74657.1, SHF76541.1, SHF76986.1, SHF78935.1, hlyA, SHF82500.1, prsD, prsE-2, SHG07148.1, SHG07177.1 -> RTX calcium-binding nonapeptide repeat (4 copies), and Subtilase family
SHE53651.1, SHE56724.1, SHE56753.1, SHE58777.1, SHE89206.1, SHE89511.1, SHF04217.1, ltxA, SHF71615.1, SHF76986.1, SHF78935.1, hlyA, SHF82500.1, prsD, prsE-2, SHG07148.1, SHG07177.1 -> RTX calcium-binding nonapeptide repeat (4 copies), and Subtilase family
SHE53651.1, SHE56724.1, SHE56753.1, SHE58777.1, SHE89511.1, SHF71615.1, SHF76986.1, SHF78935.1, hlyA, prsD, prsE-2 -> RTX calcium-binding nonapeptide repeat (4 copies), and Membrane fusion protein, biotin-lipoyl like domain
SHE53651.1, SHE56753.1, SHF76986.1, prsD, prsE-2 -> Membrane fusion protein, biotin-lipoyl like domain, and RTX calcium-binding nonapeptide repeat (4 copies)
SHE41036.1, SHF23649.1, SHF23689.1, SHF23719.1, SHF24071.1, merA, glnH, SHF52196.1, SHF52223.1, dapE-3, yjcF, cofC, SHF52338.1, mltB-3, albA -> Mixed, incl. Hint domain superfamily, and Cell redox homeostasis
SHE41036.1, SHF24071.1, merA, cofC, albA -> 4Fe-4S single cluster domain, and Cell redox homeostasis
glnH, SHF52196.1, SHF52223.1, dapE-3, yjcF, SHF52338.1, mltB-3 -> Mixed, incl. Hint domain superfamily, and WYL domain
SHE59640.1, ihfA, cspA, ihfB, hup -> Bacterial (prokaryotic) histone like domain, and Cold shock, CspA
SHE45758.1, SHE40924.1, SHE48921.1, SHE53464.1, SHE53505.1, SHE55616.1, SHE55644.1, SHE57724.1, ftsN, SHE42609.1, SHE62704.1, SHE68286.1, dacB, SHE89792.1, SHE95705.1, ftsE, SHE95784.1, SHE95823.1, SHE95856.1, recD2, SHE97575.1, SHF02104.1, kdpE, SHE85047.1, SHE85244.1, SHF21104.1, SHF26215.1, yiaD, SHF26329.1, SHF27502.1, greA, SHF27562.1, soxR, SHF30149.1, SHF30501.1, SHF56004.1, SHF56074.1, opmA, SHF57716.1, SHF69177.1, ramB, SHF71860.1, SHF72068.1, SHF73611.1, SHF76573.1, corC, xerD-2, SHF79182.1, SHF79215.1, SHF80854.1, SHF80876.1, SHF81662.1, SHF67584.1, SHF67640.1, SHF67664.1, SHF68521.1, SHG22044.1 -> Mostly uncharacterized, incl. Cell cycle, and Elongation factor
SHE45758.1, SHE40924.1, SHE48921.1, SHE53464.1, SHE53505.1, SHE55616.1, SHE55644.1, SHE57724.1, ftsN, SHE62704.1, SHE68286.1, dacB, SHE89792.1, SHE95705.1, ftsE, SHE95784.1, SHE95823.1, SHE95856.1, recD2, SHE97575.1, SHF02104.1, kdpE, SHE85047.1, SHE85244.1, SHF21104.1, SHF26215.1, yiaD, SHF26329.1, SHF27502.1, greA, SHF27562.1, soxR, SHF30149.1, SHF30501.1, SHF56004.1, SHF56074.1, opmA, SHF57716.1, SHF69177.1, ramB, SHF71860.1, SHF72068.1, SHF73611.1, SHF76573.1, corC, xerD-2, SHF79182.1, SHF79215.1, SHF80854.1, SHF80876.1, SHF81662.1, SHF68521.1 -> Mostly uncharacterized, incl. Cell cycle, and Elongation factor
SHE45758.1, SHE40924.1, SHE48921.1, SHE53464.1, SHE53505.1, SHE55616.1, SHE55644.1, SHE57724.1, ftsN, SHE62704.1, SHE68286.1, dacB, SHE89792.1, recD2, SHE97575.1, SHF02104.1, SHE85244.1, SHF21104.1, SHF26215.1, yiaD, SHF26329.1, SHF30149.1, SHF30501.1, SHF56004.1, SHF56074.1, opmA, SHF57716.1, SHF69177.1, SHF72068.1, SHF73611.1, SHF76573.1, corC, xerD-2, SHF79182.1, SHF79215.1, SHF80854.1, SHF80876.1, SHF81662.1, SHF68521.1 -> Mostly uncharacterized, incl. Cell cycle, and Porin activity
SHE45758.1, SHE40924.1, SHE53464.1, SHE53505.1, SHE55616.1, SHE55644.1, SHE57724.1, ftsN, SHE62704.1, SHE68286.1, dacB, SHE89792.1, recD2, SHE97575.1, SHF02104.1, SHE85244.1, SHF21104.1, SHF26215.1, yiaD, SHF26329.1, SHF30501.1, SHF56004.1, SHF56074.1, opmA, SHF57716.1, SHF69177.1, SHF72068.1, SHF73611.1, SHF76573.1, SHF80854.1, SHF80876.1, SHF81662.1, SHF68521.1 -> Mostly uncharacterized, incl. Cytokinesis, and Porin activity
SHE45758.1, SHE40924.1, SHE53464.1, SHE53505.1, SHE55616.1, SHE55644.1, SHE57724.1, ftsN, SHE68286.1, dacB, SHE89792.1, recD2, SHE85244.1, SHF21104.1, SHF26215.1, yiaD, SHF26329.1, SHF30501.1, SHF69177.1, SHF73611.1, SHF76573.1, SHF80854.1, SHF80876.1, SHF81662.1, SHF68521.1 -> Mixed, incl. Cytokinesis, and Serine hydrolase activity
